Vitamin B2 metabolism in Lactobacillus salivarius ERR2221323
Subsystem of AGORA2 Lactobacillus salivarius ERR2221323, a genome-scale metabolic model of Lactobacillus salivarius ERR2221323, version 2.01. It holds 5 reactions and 5 genes.
Reactions are grouped by the subsystem they have in other AGORA2 strains.

1. Ferroxidase, EC 1.16.3.1
   4 Fe2+ + 4 proton + O2 → 4 Fe3+ + 2 Water  (cytoplasm)
   Genes: ERR2221323.contigs.RAST.CDS.7

2. GTP diphosphokinase, EC 2.7.6.5
   ATP + GTP → AMP + Guanosine 3-diphosphate 5-triphosphate + proton  (cytoplasm)
   Genes: ERR2221323.contigs.RAST.CDS.1850 or ERR2221323.contigs.RAST.CDS.1365

3. Riboflavin Kinase, EC 2.7.1.26
   ATP + Riboflavin → ADP + FMN + proton  (cytoplasm)
   Genes: ERR2221323.contigs.RAST.CDS.1189 and ERR2221323.contigs.RAST.CDS.1189

4. FMN Adenylyltransferase, EC 2.7.7.2
   ATP + FMN + proton → Flavin adenine dinucleotide oxidized + Diphosphate  (cytoplasm)
   Genes: ERR2221323.contigs.RAST.CDS.1189 and ERR2221323.contigs.RAST.CDS.1189

5. FMN reductase, EC 1.5.1.29
   FMN + proton + Nicotinamide adenine dinucleotide - reduced → Reduced FMN + Nicotinamide adenine dinucleotide  (cytoplasm)
   Genes: ERR2221323.contigs.RAST.CDS.1010

Genes: ERR2221323.contigs.RAST.CDS.7, ERR2221323.contigs.RAST.CDS.1189, ERR2221323.contigs.RAST.CDS.1010, ERR2221323.contigs.RAST.CDS.1850, ERR2221323.contigs.RAST.CDS.1365